# Phenylalanine, tyrosine and tryptophan biosynthesis - Streptomyces anulatus
KEGG pathway sanl00400
Organism: Streptomyces anulatus (Prokaryotes > Bacteria > Actinomycetota > Streptomyces)
Derived from the reference map by orthology, which does not show that the pathway is active here.
Only part of this genome's gene assignments is listed here.
Class: Metabolism > Amino acid metabolism

Shikimate pathway, phosphoenolpyruvate + erythrose-4P => chorismate (module M00022, partly present):
Step 1: Phosphoenolpyruvate + D-Erythrose 4-phosphate => 2-Dehydro-3-deoxy-D-arabino-heptonate 7-phosphate. Phosphoenolpyruvate + D-Erythrose 4-phosphate + H2O <=> 2-Dehydro-3-deoxy-D-arabino-heptonate 7-phosphate + Orthophosphate (R01826, EC 2.5.1.54). Catalysed by 3-deoxy-7-phosphoheptulonate synthase: KZO11_08145.
Step 2: 2-Dehydro-3-deoxy-D-arabino-heptonate 7-phosphate => 3-Dehydroquinate. 2-Dehydro-3-deoxy-D-arabino-heptonate 7-phosphate <=> 3-Dehydroquinate + Orthophosphate (R03083, EC 4.2.3.4). Catalysed by shikimate kinase / 3-dehydroquinate synthase: aroB (KZO11_04820).
Step 3: 3-Dehydroquinate <=> 3-Dehydroshikimate. 3-Dehydroquinate <=> 3-Dehydroshikimate + H2O (R03084, EC 4.2.1.10). Catalysed by 3-dehydroquinate dehydratase II: KZO11_04815.
Step 4: 3-Dehydroshikimate <=> Shikimate. Reaction R02413.
Step 5: Shikimate => Shikimate 3-phosphate. ATP + Shikimate <=> ADP + Shikimate 3-phosphate (R02412, EC 2.7.1.71). Catalysed by shikimate kinase / 3-dehydroquinate synthase: aroB.
Step 6: Shikimate 3-phosphate <=> 5-O-(1-Carboxyvinyl)-3-phosphoshikimate. Phosphoenolpyruvate + Shikimate 3-phosphate <=> Orthophosphate + 5-O-(1-Carboxyvinyl)-3-phosphoshikimate (R03460, EC 2.5.1.19). Catalysed by 3-phosphoshikimate 1-carboxyvinyltransferase: aroA (KZO11_25385), aroA (KZO11_27965).
Step 7: 5-O-(1-Carboxyvinyl)-3-phosphoshikimate => Chorismate. 5-O-(1-Carboxyvinyl)-3-phosphoshikimate <=> Chorismate + Orthophosphate (R01714, EC 4.2.3.5). Catalysed by chorismate synthase: aroC (KZO11_04825).

Tryptophan biosynthesis, chorismate => tryptophan (module M00023, partly present):
Step 1: Chorismate => Anthranilate. Chorismate + Ammonia <=> Anthranilate + Pyruvate + H2O (R00985, EC 4.1.3.27). Catalysed by anthranilate synthase component I: KZO11_07750. Alternatively: Chorismate + L-Glutamine <=> Anthranilate + Pyruvate + L-Glutamate (R00986, EC 4.1.3.27). Catalysed by anthranilate synthase component I: KZO11_07750.
Step 2: Anthranilate <=> N-(5-Phospho-D-ribosyl)anthranilate. N-(5-Phospho-D-ribosyl)anthranilate + Diphosphate <=> Anthranilate + 5-Phospho-alpha-D-ribose 1-diphosphate (R01073, EC 2.4.2.18). Catalysed by anthranilate phosphoribosyltransferase: trpD (KZO11_08275).
Step 3: N-(5-Phospho-D-ribosyl)anthranilate <=> 1-(2-Carboxyphenylamino)-1-deoxy-D-ribulose 5-phosphate (R03509, EC 5.3.1.24). Catalysed by phosphoribosyl isomerase A: priA (KZO11_07800).
Step 4: 1-(2-Carboxyphenylamino)-1-deoxy-D-ribulose 5-phosphate <=> Indoleglycerol phosphate. 1-(2-Carboxyphenylamino)-1-deoxy-D-ribulose 5-phosphate <=> Indoleglycerol phosphate + CO2 + H2O (R03508, EC 4.1.1.48). Catalysed by indole-3-glycerol phosphate synthase: trpC (KZO11_07730).
Step 5: Indoleglycerol phosphate <=> L-Tryptophan. L-Serine + Indoleglycerol phosphate <=> L-Tryptophan + D-Glyceraldehyde 3-phosphate + H2O (R02722, EC 4.2.1.20). Catalysed by tryptophan synthase alpha chain: trpA (KZO11_07715); tryptophan synthase beta chain: trpB (KZO11_07720).

Phenylalanine biosynthesis, chorismate => phenylpyruvate => phenylalanine (module M00024, partly present):
Step 1: Chorismate <=> Prephenate (R01715, EC 5.4.99.5). Catalysed by chorismate mutase: KZO11_07530; chorismate mutase: KZO11_23105; chorismate mutase: aroH (KZO11_06310).
Step 2: Prephenate => Phenylpyruvate. Prephenate <=> Phenylpyruvate + H2O + CO2 (R01373, EC 4.2.1.51). Catalysed by prephenate dehydratase: pheA (KZO11_17750).
Step 3: Phenylpyruvate <=> L-Phenylalanine. L-Phenylalanine + 2-Oxoglutarate <=> Phenylpyruvate + L-Glutamate (R00694, EC 2.6.1.1, 2.6.1.9). Catalysed by aspartate aminotransferase: KZO11_22470; histidinol-phosphate aminotransferase: cobC (KZO11_06835), KZO11_07820, hisC (KZO11_17840).

Tyrosine biosynthesis, chorismate => HPP => tyrosine (module M00025, partly present):
Step 1: Chorismate <=> Prephenate. Reaction R01715 (KZO11_07530, KZO11_23105, aroH), as in step 1 of module M00024.
Step 2: Prephenate <=> 3-(4-Hydroxyphenyl)pyruvate. Prephenate + NAD+ <=> 3-(4-Hydroxyphenyl)pyruvate + CO2 + NADH + H+ (R01728, EC 1.3.1.12). Catalysed by prephenate dehydrogenase: KZO11_06305.
Step 3: 3-(4-Hydroxyphenyl)pyruvate <=> L-Tyrosine. L-Tyrosine + 2-Oxoglutarate <=> 3-(4-Hydroxyphenyl)pyruvate + L-Glutamate (R00734, EC 2.6.1.1, 2.6.1.9). Catalysed by aspartate aminotransferase: KZO11_22470; histidinol-phosphate aminotransferase: cobC, KZO11_07820, hisC.

Further reactions:
L-Arogenate => L-Phenylalanine. L-Arogenate <=> L-Phenylalanine + H2O + CO2 (R00691, EC 4.2.1.51). Catalysed by prephenate dehydratase: pheA.
Indoleglycerol phosphate <=> Indole. Indoleglycerol phosphate <=> Indole + D-Glyceraldehyde 3-phosphate (R02340, EC 4.2.1.20). Catalysed by tryptophan synthase alpha chain: trpA; tryptophan synthase beta chain: trpB.
Indole => L-Tryptophan. L-Serine + Indole <=> L-Tryptophan + H2O (R00674, EC 4.2.1.20). Catalysed by tryptophan synthase alpha chain: trpA; tryptophan synthase beta chain: trpB.
